External stimuli response > light > red/far red light > substrate adaptor module of CUL4-DDB1 ubiquitin ligase complex
Beta vulgaris subsp. vulgaris, MapMan bin assignment (MapMan store resource 534)

Identifier: 26.1.1.4
Parent bin: External stimuli response > light > red/far red light
Child terms with annotated genes: External stimuli response > light > red/far red light > substrate adaptor module of CUL4-DDB1 ubiquitin ligase complex > component COP1 (2); External stimuli response > light > red/far red light > substrate adaptor module of CUL4-DDB1 ubiquitin ligase complex > regulator component SPA (2)

External stimuli response > light > red/far red light > substrate adaptor module of CUL4-DDB1 ubiquitin ligase complex > component COP1 (2):
- bv8_185250_oakx
- bv9_204280_xomu

External stimuli response > light > red/far red light > substrate adaptor module of CUL4-DDB1 ubiquitin ligase complex > regulator component SPA (2):
bv1_003520_hmcf, bv5_099340_kckq
